MapMan bin: Vesicle trafficking > exocytic trafficking > secretory vesicle trafficking > ECHIDNA-YIP trafficking complex
Species: Spirodela polyrhiza
Database: MapMan bin assignment (PLAZA 5.0)
Identifier: 22.5.3.2
Parent bin: Vesicle trafficking > exocytic trafficking > secretory vesicle trafficking
Child terms with annotated genes: Vesicle trafficking > exocytic trafficking > secretory vesicle trafficking > ECHIDNA-YIP trafficking complex > component ECHIDNA (1); Vesicle trafficking > exocytic trafficking > secretory vesicle trafficking > ECHIDNA-YIP trafficking complex > component YIP4 (2); Vesicle trafficking > exocytic trafficking > secretory vesicle trafficking > ECHIDNA-YIP trafficking complex > component YIP5 (1)

Vesicle trafficking > exocytic trafficking > secretory vesicle trafficking > ECHIDNA-YIP trafficking complex > component ECHIDNA (1):
- Spipo3G0077200

Vesicle trafficking > exocytic trafficking > secretory vesicle trafficking > ECHIDNA-YIP trafficking complex > component YIP4 (2):
- Spipo3G0023700
- Spipo6G0050100

Vesicle trafficking > exocytic trafficking > secretory vesicle trafficking > ECHIDNA-YIP trafficking complex > component YIP5 (1):
- Spipo6G0041800
